Organism: Neisseria animaloris. Proteins placed by automatic annotation (unreviewed entries).

Member: thymidylate synthase (EC 2.1.1.45). Genes: thyA (NCTC12227_01295, A0A3S4YAZ1)
  dUMP + (6R)-5,10-methylene-5,6,7,8-tetrahydrofolate = 7,8-dihydrofolate + dTMP [RHEA:12104]

Pathway: dTTP biosynthesis (pyrimidine metabolism) in Neisseria animaloris.
